Path2Models BMID000000142134: Benzoate degradation
Organism: Paracoccidioides brasiliensis (strain ATCC MYA-826 / Pb01)
4 reactions and 5 genes.
The model assigns no subsystems; reactions are grouped by the KEGG pathway of their KEGG reaction, so a group may be only a fragment of its pathway. Arrows are two-way because the pipeline did not curate directions.

- H2O + crotonoyl-CoA(4-) <=> (S)-3-hydroxybutanoyl-CoA(4-) in the intracellular. (S)-3-Hydroxybutanoyl-CoA hydro-lyase (EC 4.2.1.-, 4.2.1.116, 4.2.1.17, 4.2.1.55), encoded by PAAG_06309.
- H(+) + acetoacetyl-CoA(4-) + NADPH <=> (S)-3-hydroxybutanoyl-CoA(4-) + NADP(+) in the intracellular. (S)-3-Hydroxybutanoyl-CoA:NADP+ oxidoreductase (EC 1.1.1.157, 1.1.1.35), encoded by PAAG_06329.
- CoA + acetoacetyl-CoA(4-) <=> 2 acetyl-CoA(4-) in the intracellular. Acetyl-CoA:acetyl-CoA C-acetyltransferase (EC 2.3.1.16, 2.3.1.9), encoded by PAAG_03447 or PAAG_07786.
- 2 H(+) + cis,cis-muconate <=> catechol + dioxygen in the intracellular. Catechol:oxygen 1,2-oxidoreductase(decyclizing) (EC 1.13.11.1), encoded by PAAG_02872.

Genes: PAAG_06309, PAAG_03447, PAAG_07786, PAAG_06329, PAAG_02872